LPS lipid A biosynthesis in Anaerococcus hydrogenalis ACS-025-V-Sch4

Class: Bacterial outer membrane biogenesis. Proteins placed by automatic annotation (unreviewed entries).

Member: UDP-N-acetylglucosamine diphosphorylase (EC 2.7.7.23); glucosamine-1-phosphate N-acetyltransferase (EC 2.3.1.157). Genes: glmU (HMPREF9246_0678, F0GZJ6)
  N-acetyl-alpha-D-glucosamine 1-phosphate + UTP + H(+) = UDP-N-acetyl-alpha-D-glucosamine + diphosphate [RHEA:13509]
  alpha-D-glucosamine 1-phosphate + acetyl-CoA = N-acetyl-alpha-D-glucosamine 1-phosphate + CoA + H(+) [RHEA:13725]
